Pathway: D-Amino acid metabolism - Crocuta crocuta (spotted hyena)
KEGG pathway ccru00470
Organism: Crocuta crocuta (spotted hyena) (Eukaryotes > Animals > Mammals > Carnivora)
Projected from a reference pathway through KEGG orthologs, so not all of it need apply to this organism.
Only part of this genome's gene assignments is listed here.
Class: Metabolism > Metabolism of other amino acids

Reactions:
* cis-4-Hydroxy-D-proline => 1-Pyrroline-4-hydroxy-2-carboxylate. cis-4-Hydroxy-D-proline + Oxygen <=> 1-Pyrroline-4-hydroxy-2-carboxylate + Hydrogen peroxide (R04221, EC 1.4.3.3). Catalysed by D-amino-acid oxidase: DAO (144233128).
* D-Ornithine => 5-Amino-2-oxopentanoic acid. D-Ornithine + H2O + Oxygen <=> 5-Amino-2-oxopentanoic acid + Ammonia + Hydrogen peroxide (R02457, EC 1.4.3.3). Catalysed by D-amino-acid oxidase: DAO.
* D-Arginine => 5-Guanidino-2-oxopentanoate. D-Arginine + H2O + Oxygen <=> 5-Guanidino-2-oxopentanoate + Ammonia + Hydrogen peroxide (R02923, EC 1.4.3.3). Catalysed by D-amino-acid oxidase: DAO.
* D-Aspartate => Oxaloacetate. D-Aspartate + H2O + Oxygen <=> Oxaloacetate + Ammonia + Hydrogen peroxide (R00359, EC 1.4.3.1). Catalysed by D-aspartate oxidase: DDO (144244637).
* D-Glutamine => D-Glutamate. D-Glutamine + H2O <=> D-Glutamate + Ammonia (R01579, EC 3.5.1.2). Catalysed by glutaminase: GLS2 (144226187), GLS (144244909).
* D-Glutamate => 5-Oxo-D-proline. D-Glutamate <=> 5-Oxo-D-proline + H2O (R01583, EC 4.2.1.48). Catalysed by D-glutamate cyclase: DGLUCY (144245521).
* L-Serine <=> D-Serine (R00589, EC 5.1.1.18). Catalysed by serine racemase: SRR (144219801).
* D-Proline => 1-Pyrroline-2-carboxylate. D-Proline + Oxygen <=> 1-Pyrroline-2-carboxylate + Hydrogen peroxide (R02894, EC 1.4.3.3). Catalysed by D-amino-acid oxidase: DAO.
